# Glycerophospholipid metabolism - Adlercreutzia equolifaciens
KEGG pathway aeq00564
Organism: Adlercreutzia equolifaciens (Prokaryotes > Bacteria > Actinomycetota > Adlercreutzia)
Genes are placed on KEGG's reference pathway by orthology. The organism may not use every step.
Class: Metabolism > Lipid metabolism

Reactions
Choline phosphate => CDP-choline. CTP + Choline phosphate <=> Diphosphate + CDP-choline (R01890, EC 2.7.7.15). Catalysed by choline-phosphate cytidylyltransferase: AEQU_0677.
Phosphatidate => CDP-diacylglycerol. CTP + Phosphatidate <=> Diphosphate + CDP-diacylglycerol (R01799, EC 2.7.7.41). Catalysed by phosphatidate cytidylyltransferase: AEQU_0154.
sn-Glycerol 3-phosphate <=> Glycerone phosphate. sn-Glycerol 3-phosphate + NAD+ <=> Glycerone phosphate + NADH + H+ (R00842, EC 1.1.1.94). Catalysed by glycerol-3-phosphate dehydrogenase (NAD(P)+): AEQU_0822.
sn-Glycerol 3-phosphate <=> Glycerone phosphate. sn-Glycerol 3-phosphate + NADP+ <=> Glycerone phosphate + NADPH + H+ (R00844, EC 1.1.1.94). Catalysed by glycerol-3-phosphate dehydrogenase (NAD(P)+): AEQU_0822.
sn-Glycerol 3-phosphate => 1-Acyl-sn-glycerol 3-phosphate. Acyl phosphate + sn-Glycerol 3-phosphate <=> 1-Acyl-sn-glycerol 3-phosphate + Orthophosphate (R12241, EC 2.3.1.275). Catalysed by acyl phosphate:glycerol-3-phosphate acyltransferase: AEQU_0821.
Phosphatidylglycerophosphate => Phosphatidylglycerol. Phosphatidylglycerophosphate + H2O <=> Phosphatidylglycerol + Orthophosphate (R02029, EC 3.1.3.27). Catalysed by phosphatidylglycerophosphatase: AEQU_0587.
CDP-diacylglycerol + Phosphatidylglycerol => Cardiolipin. Phosphatidylglycerol + CDP-diacylglycerol <=> Cardiolipin + CMP (R02030, EC 2.7.8.41). Catalysed by cardiolipin synthase (CMP-forming): AEQU_1027.
